A KEGG organism pathway
Organism: Dermacoccus nishinomiyaensis (Prokaryotes > Bacteria > Actinomycetota > Dermacoccus)
Genes are placed on KEGG's reference pathway by orthology. The organism may not use every step.

Genes
  HX89_03620: tRNA-Met [K14230]
  HX89_04570: tRNA-Met [K14230]
  HX89_09005: tRNA-Met [K14230]
  dnaK (HX89_03060): molecular chaperone DnaK [K04043]
  groEL (HX89_10975): molecular chaperone GroEL [K04077; EC 5.6.1.7]
  groEL (HX89_11625): molecular chaperone GroEL [K04077; EC 5.6.1.7]

This pathway is Integrated stress response (ISR) signaling pathway - Dermacoccus nishinomiyaensis.
KEGG pathway dni04156
Class: Cellular Processes > Cell growth and death
